Glycine and Serine Metabolism in Helicobacter mustelae 12198
Subsystem of EMBL GEMs Helicobacter mustelae 12198, a genome-scale metabolic model of Helicobacter mustelae 12198. It holds 10 reactions and 6 genes.
The model file names no subsystems; reactions are grouped by the subsystem or pathway that their identifiers have in BiGG, VMH, KEGG or MetaCyc, so a group may be only a fragment of its pathway.

reaction | equation | compartment | EC | gene rule | PMID
Alanine glyoxylate aminotransferase  irreversible | L-Alanine + Glyoxylate <-> Glycine + Pyruvate | cytosol | 2.6.1.44 | WP_013022513.1 | -
Glycine hydroxymethyltransferase, reversible | L-Serine + 5,6,7,8-Tetrahydrofolate <-> Glycine + H2O + 5,10-Methylenetetrahydrofolate | cytosol | 2.1.2.1 | WP_013023444.1 | -
Glycine C-acetyltransferase | Acetyl-CoA + Glycine <-> L-2-Amino-3-oxobutanoate + CoA | cytosol | 2.3.1.37 | - | -
D-serine dehydrogenase | NADP+ + D-Serine <-> 2-Aminomalonate semialdehyde + H+ + NADPH | cytosol | - | WP_013023163.1 | -
L-serine dehydrogenase | NADP+ + L-Serine <-> 2-Aminomalonate semialdehyde + H+ + NADPH | cytosol | 1.1.1.276 | WP_013023163.1 | -
Glycerate kinase | ATP + (R)-Glycerate -> D-Glycerate 2-phosphate + ADP + H+ | cytosol | 2.7.1.31 | - | -
Phosphoglycerate dehydrogenase | 3-Phospho-D-glycerate + NAD+ -> 3-Phosphohydroxypyruvate + H+ + NADH | cytosol | 1.1.1.95 | WP_013022512.1 | -
Phosphoserine transaminase | 3-Phosphohydroxypyruvate + L-Glutamate -> 2-Oxoglutarate + O-Phospho-L-serine | cytosol | 2.6.1.52 | - | -
Phosphoserine phosphatase (L-serine) | H2O + O-Phospho-L-serine -> Phosphate + L-Serine | cytosol | 3.1.3.3 | WP_013022511.1 | -
L-serine deaminase | L-Serine -> Ammonium + Pyruvate | cytosol | 4.3.1.19 | WP_013022625.1 | -

Genes: WP_013022513.1, WP_013023163.1, WP_013023444.1, WP_013022512.1, WP_013022511.1, WP_013022625.1